Organism: Bifidobacterium adolescentis ATCC 15703. Proteins placed by automatic annotation (unreviewed entries).

Member: thymidylate synthase (EC 2.1.1.45). Genes: thyA (BAD_0388, A1A0D6)
  dUMP + (6R)-5,10-methylene-5,6,7,8-tetrahydrofolate = 7,8-dihydrofolate + dTMP [RHEA:12104]

Pathway: dTTP biosynthesis (pyrimidine metabolism) in Bifidobacterium adolescentis ATCC 15703.
